Organism: Halocynthiibacter styelae. Proteins placed by automatic annotation (unreviewed entries).

Member: D-alanine 2-hydroxymethyltransferase (EC 2.1.2.7). Genes: mshmt (H1D41_12785, A0A8J7LQ29)
  (6R)-5,10-methylene-5,6,7,8-tetrahydrofolate + D-alanine + H2O = 2-methylserine + (6S)-5,6,7,8-tetrahydrofolate [RHEA:10064]
Member: glycine hydroxymethyltransferase (EC 2.1.2.1); D-alanine 2-hydroxymethyltransferase (EC 2.1.2.7). Genes: glyA (H1D41_02695, A0A8J7ICB2)
  (6R)-5,10-methylene-5,6,7,8-tetrahydrofolate + glycine + H2O = (6S)-5,6,7,8-tetrahydrofolate + L-serine [RHEA:15481]
  (6R)-5,10-methylene-5,6,7,8-tetrahydrofolate + D-alanine + H2O = 2-methylserine + (6S)-5,6,7,8-tetrahydrofolate [RHEA:10064]
Member: methylenetetrahydrofolate reductase (NADH) (EC 1.5.1.54); methylenetetrahydrofolate reductase [NAD(P)H] (EC 1.5.1.20). Genes: H1D41_06915 (A0A8J7IWT7)
  (6S)-5-methyl-5,6,7,8-tetrahydrofolate + NAD(+) = (6R)-5,10-methylene-5,6,7,8-tetrahydrofolate + NADH + H(+) [RHEA:19821]
Member: formate--tetrahydrofolate ligase (EC 6.3.4.3). Genes: fhs (H1D41_03100, A0A8J7IUH1)
  (6S)-5,6,7,8-tetrahydrofolate + formate + ATP = (6R)-10-formyltetrahydrofolate + ADP + phosphate [RHEA:20221]
Member: methylenetetrahydrofolate dehydrogenase (NADP(+)) (EC 1.5.1.5); methenyltetrahydrofolate cyclohydrolase (EC 3.5.4.9). Genes: folD (H1D41_03095, A0A8J7LPC0)
  (6R)-5,10-methylene-5,6,7,8-tetrahydrofolate + NADP(+) = (6R)-5,10-methenyltetrahydrofolate + NADPH [RHEA:22812]
  (6R)-5,10-methenyltetrahydrofolate + H2O = (6R)-10-formyltetrahydrofolate + H(+) [RHEA:23700]

Pathway: tetrahydrofolate interconversion (one-carbon metabolism) in Halocynthiibacter styelae.
